L-asparagine biosynthesis in Hymenobacter actinosclerus

Class: Amino-acid biosynthesis. Proteins placed by automatic annotation (unreviewed entries).

Sub-pathway: L-asparagine from L-aspartate (ammonia route)
Step 1 of 1: aspartate--ammonia ligase (EC 6.3.1.1). Genes: asnA (SAMN04487998_1039, A0A1I0BE66)
  L-aspartate + NH4(+) + ATP = L-asparagine + AMP + diphosphate + H(+) [RHEA:11372]
